PRC2 methylates histones and DNA

Organism: Gallus gallus
Source: Reactome R-GGA-212300; GO: negative regulation of gene expression, epigenetic (GO:0045814)

Inferred computationally, by protein orthology, from the curated human pathway; names of forms and residue numbers follow that pathway's proteins.

Part of: Epigenetic regulation of gene expression

Evidence (PubMed): 19738629, 21941108, 18974828, 21248841, 24096405, 23473600

Steps in order:

(1) Polycomb Repressive Complex 2 (PRC2) Is recruited to chromatin
Chromatin + PRC2 => PRC2:Chromatin
Location: nucleoplasm
Inhibitors (-): EPOP:PRC2
Where:
  Chromatin = complex of Nucleosome, DNA
  Nucleosome = complex of 2 Histone H3, 2 Histone H2B, 2 H4-I, 2 Histone H2A
  Histone H3 = any of H3-VII (H3-I)(1-136), H3-X (H3-IX)
  Histone H2B = any of H2B-VI (H2B-I), Homologues of HIST3H2BB, H2BK1
  Homologues of HIST3H2BB = any of HIST1H2B5L, H2B-VI (H2B-I), H2B-V, H2B-VII, H2B-VIII
  Histone H2A = any of HIST1H2AC homologue H2AC32, A0A8V0YLZ9(2-130), A0A8V0YLZ9(2-129), H2A-IX, H2AX
  PRC2 = any of PRC2 (EZH2) Core, PRC2 (EZH2) Core:AEBP2, PRC2:JARID2:MTF2, PRC2:PHF1, PRC2:PHF19, PRC2 (EZH1) core:AEBP2, PRC2 (EZH1) core
  PRC2 (EZH2) Core = complex of EED, RBBP4, EZH2, SUZ12
  PRC2 (EZH2) Core:AEBP2 = complex of AEBP2, PRC2 (EZH2) Core
  PRC2:JARID2:MTF2 = complex of JARID2, MTF2, PRC2 (EZH2) Core
  PRC2:PHF1 = complex of Ghost homologue of PHF1, PRC2 (EZH2) Core
  PRC2:PHF19 = complex of PRC2 (EZH2) Core, PHF19
  PRC2 (EZH1) core:AEBP2 = complex of PRC2 (EZH1) core, AEBP2
  PRC2 (EZH1) core = complex of EED, RBBP4, EZH1, SUZ12
  PRC2:Chromatin = complex of Chromatin, PRC2
  EPOP:PRC2 = complex of Ghost homologue of EPOP, PRC2 (EZH1,EZH2) core
  PRC2 (EZH1,EZH2) core = any of PRC2 (EZH1) core, PRC2 (EZH2) Core
Evidence (PubMed): 20937877, 18974356, 21170310, 27462409, 12435631, 19571010, 23431328, 27863225, 20075857, 20123894, 20974918
Followed by: step 4, step 2

(2) PRC2 recruits DNA methyltransferases
PRC2 Core:Chromatin + DNMT1,3A,3B => DNMT1,3A,3B:PRC2:Chromatin
Location: nucleoplasm
Where:
  PRC2 Core:Chromatin = complex of Chromatin, PRC2 (EZH2) Core
  DNMT1,3A,3B = any of DNMT3A, DNMT3B, DNMT1
  DNMT1,3A,3B:PRC2:Chromatin = complex of PRC2 Core:Chromatin, DNMT1,3A,3B
Evidence (PubMed): 16357870
Followed by: step 3

(3) DNMT1,3A,3B:PRC2 methylates cytosine and histone H3
4 SAM + DNMT1,3A,3B:PRC2:Chromatin => DNMT1,3A,3B:PRC2:Chromatin (5-mC, H3K27me3) + 4 SAH
Location: nucleoplasm
Enzyme or catalyst: DNMT1,3A,3B:PRC2:Chromatin, methyltransferase activity (EC 2.1.1)
Where:
  SAM = S-adenosyl-L-methionine zwitterion
  DNMT1,3A,3B:PRC2:Chromatin (5-mC, H3K27me3) = complex of DNMT1,3A,3B, PRC2:Chromatin (5-methylcytosine, H3K27me3)
  PRC2:Chromatin (5-methylcytosine, H3K27me3) = complex of Chromatin with hemimethylC, H3K27me3, PRC2 (EZH2) Core
  Chromatin with hemimethylC, H3K27me3 = complex of Nucleosome with H3K27me3, hemimethylated DNA
  Nucleosome with H3K27me3 = complex of 2 Histone H2B, 2 Histone H3 (H3K27me3), 2 H4-I, 2 Histone H2A
  Histone H3 (H3K27me3) = any of Me3K28-HIST2H3A (H3-I), Me3K-28-H3F3A (H3-IX)
  Me3K28-HIST2H3A (H3-I): with N6,N6,N6-trimethyl-L-lysine at 28
  Me3K-28-H3F3A (H3-IX): with N6,N6,N6-trimethyl-L-lysine at 28
  SAH = S-adenosyl-L-homocysteine zwitterion
Evidence (PubMed): 16357870, 8293469, 11005794, 12435631, 23326524, 22466170, 24074865

(4) PRC2 trimethylates histone H3 at lysine-27
3 SAM + PRC2:Chromatin => PRC2:Chromatin (H3K27me3) + 3 SAH
Location: nucleoplasm
Enzyme or catalyst: PRC2:Chromatin, protein-lysine N-methyltransferase activity (active unit: EZH2) (EC 2.1.1)
Inhibitors (-): EZHIP:PRC2:Chromatin
Where:
  PRC2:Chromatin (H3K27me3) = complex of PRC2, Chromatin with trimethylated H3K27
  Chromatin with trimethylated H3K27 = complex of Nucleosome with H3K27me3, DNA
  EZHIP:PRC2:Chromatin = complex of Ghost homologue of EZHIP, PRC2:Chromatin
Evidence (PubMed): 12351676, 30923826, 31086175, 23679895, 16431907, 12435631, 15099518, 19026781, 16267050, 22323599

Members (25): A0A8V0YLZ9, AEBP2, DNMT1, DNMT3A, DNMT3B, EED, EZH1, EZH2, H2A-IX, H2AC32, H2AX, H2B-I, H2B-V, H2B-VII, H2B-VIII, H2BK1, H3-I, H3-IX, H4-I, HIST1H2B5L, JARID2, MTF2, PHF19, RBBP4, SUZ12